# DNA damage response > DNA damage sensing and signalling > DNA damage checkpoint activation > ATR-ATRIP DNA damage sensor complex

Organism: Allium sativum
Source: MapMan bin assignment (PLAZA 5.0)

DNA damage response > DNA damage sensing and signalling > DNA damage checkpoint activation > ATR-ATRIP DNA damage sensor complex > kinase co-activator component ATRIP (2):
Asa5G01557, Asa6G02618

Identifier: 14.1.3.1
Parent bin: DNA damage response > DNA damage sensing and signalling > DNA damage checkpoint activation
Child terms with annotated genes: DNA damage response > DNA damage sensing and signalling > DNA damage checkpoint activation > ATR-ATRIP DNA damage sensor complex > kinase co-activator component ATRIP (2)
